Pathway: Polyketide sugar unit biosynthesis - Lactococcus allomyrinae
KEGG pathway lact00523
Organism: Lactococcus allomyrinae (Prokaryotes > Bacteria > Bacilli > Lactococcus)
The steps and any description are KEGG's general ones. This genome's genes are matched to them by orthology.
Class: Metabolism > Metabolism of terpenoids and polyketides

[dTDP-L-Rha biosynthesis, Glc-1P => dTDP-L-Rha (module M00793, complete in this genome)]
1. D-Glucose 1-phosphate => dTDP-glucose. dTTP + D-Glucose 1-phosphate <=> Diphosphate + dTDP-glucose (R02328, EC 2.7.7.24). Catalysed by glucose-1-phosphate thymidylyltransferase: rfbA (D7I46_11115).
2. dTDP-glucose => dTDP-4-oxo-6-deoxy-D-glucose. dTDP-glucose <=> dTDP-4-oxo-6-deoxy-D-glucose + H2O (R06513, EC 4.2.1.46). Catalysed by dTDP-glucose 4,6-dehydratase: rfbB (D7I46_11130).
3. dTDP-4-oxo-6-deoxy-D-glucose <=> dTDP-4-dehydro-beta-L-rhamnose (R06514, EC 5.1.3.13). Catalysed by dTDP-4-dehydrorhamnose 3,5-epimerase: D7I46_11120.
4. dTDP-4-dehydro-beta-L-rhamnose => dTDP-L-rhamnose. dTDP-L-rhamnose + NADP+ <=> dTDP-4-dehydro-beta-L-rhamnose + NADPH + H+ (R02777, EC 1.1.1.133). Catalysed by dTDP-4-dehydrorhamnose reductase: rfbD (D7I46_11135).

[Modules complete in this genome]
dTDP-L-Rha biosynthesis, Glc-1P => dTDP-L-Rha (M00793)
